Heme O biosynthesis in Paenibacillus taihuensis

Class: Porphyrin-containing compound metabolism. Proteins placed by automatic annotation (unreviewed entries).

Sub-pathway: heme O from protoheme
Step 1 of 1: heme o synthase (EC 2.5.1.141). Genes: ctaB (A8990_103183, A0A3D9SDD8)
  heme b + (2E,6E)-farnesyl diphosphate + H2O = Fe(II)-heme o + diphosphate [RHEA:28070]
